Regulon: Gorai.002G244200 targets
Species: Gossypium raimondii
Database: PlantRegMap
Method: promoter scan with the factor's binding motif, no further support

Genes with the motif in their promoter (500):
Gorai.001G011500, Gorai.001G013000, Gorai.001G013900, Gorai.001G031100, Gorai.001G032300, Gorai.001G036200, Gorai.001G052200, Gorai.001G053200, Gorai.001G057500, Gorai.001G063100, Gorai.001G074200, Gorai.001G078200, Gorai.001G091300, Gorai.001G091600, Gorai.001G094400, Gorai.001G113000, Gorai.001G113600, Gorai.001G117100, Gorai.001G119300, Gorai.001G127300, Gorai.001G134400, Gorai.001G145900, Gorai.001G148100, Gorai.001G152800, Gorai.001G173900,
Gorai.001G180800, Gorai.001G183200, Gorai.001G185000, Gorai.001G194500, Gorai.001G196900, Gorai.001G219600, Gorai.001G226100, Gorai.001G228700, Gorai.001G242500, Gorai.001G242600, Gorai.001G243100, Gorai.001G266800, Gorai.001G267600, Gorai.002G012700, Gorai.002G013000, Gorai.002G013200, Gorai.002G017500, Gorai.002G023100, Gorai.002G038200, Gorai.002G040500, Gorai.002G045300, Gorai.002G046900, Gorai.002G047900, Gorai.002G058100, Gorai.002G060700,
Gorai.002G068300, Gorai.002G071100, Gorai.002G084300, Gorai.002G089500, Gorai.002G090100, Gorai.002G091900, Gorai.002G101800, Gorai.002G106700, Gorai.002G112000, Gorai.002G114300, Gorai.002G114800, Gorai.002G126400, Gorai.002G129200, Gorai.002G138600, Gorai.002G141800, Gorai.002G141900, Gorai.002G142800, Gorai.002G153800, Gorai.002G165600, Gorai.002G181800, Gorai.002G193200, Gorai.002G200400, Gorai.002G200800, Gorai.002G237500, Gorai.002G240200,
Gorai.002G243600, Gorai.002G252500, Gorai.002G253500, Gorai.002G253600, Gorai.002G254600, Gorai.002G258300, Gorai.003G005600, Gorai.003G008800, Gorai.003G008900, Gorai.003G009000, Gorai.003G016700, Gorai.003G044600, Gorai.003G053800, Gorai.003G055900, Gorai.003G067200, Gorai.003G078600, Gorai.003G079900, Gorai.003G088100, Gorai.003G091800, Gorai.003G106600, Gorai.003G110900, Gorai.003G115000, Gorai.003G123800, Gorai.003G129000, Gorai.003G137400,
Gorai.003G138100, Gorai.003G140200, Gorai.003G141400, Gorai.003G186800, Gorai.004G000500, Gorai.004G011600, Gorai.004G022000, Gorai.004G034000, Gorai.004G034200, Gorai.004G034700, Gorai.004G035200, Gorai.004G046200, Gorai.004G054600, Gorai.004G060500, Gorai.004G062000, Gorai.004G070100, Gorai.004G085800, Gorai.004G089900, Gorai.004G094300, Gorai.004G115000, Gorai.004G116400, Gorai.004G132400, Gorai.004G134500, Gorai.004G159100, Gorai.004G167400,
Gorai.004G173300, Gorai.004G176000, Gorai.004G182400, Gorai.004G184400, Gorai.004G188000, Gorai.004G209500, Gorai.004G219900, Gorai.004G230300, Gorai.004G234600, Gorai.004G251200, Gorai.004G266500, Gorai.004G270800, Gorai.005G002900, Gorai.005G006600, Gorai.005G009700, Gorai.005G018200, Gorai.005G018300, Gorai.005G018700, Gorai.005G020100, Gorai.005G040200, Gorai.005G043800, Gorai.005G071500, Gorai.005G073200, Gorai.005G073600, Gorai.005G075700,
Gorai.005G076300, Gorai.005G084100, Gorai.005G108200, Gorai.005G120500, Gorai.005G130600, Gorai.005G135700, Gorai.005G145300, Gorai.005G146800, Gorai.005G152500, Gorai.005G163300, Gorai.005G163700, Gorai.005G163800, Gorai.005G179000, Gorai.005G179400, Gorai.005G180200, Gorai.005G187000, Gorai.005G212300, Gorai.005G219200, Gorai.005G223700, Gorai.005G229100, Gorai.005G252000, Gorai.006G001100, Gorai.006G011200, Gorai.006G015000, Gorai.006G017100,
Gorai.006G030200, Gorai.006G035700, Gorai.006G042500, Gorai.006G055300, Gorai.006G057700, Gorai.006G057800, Gorai.006G058900, Gorai.006G059300, Gorai.006G087400, Gorai.006G090500, Gorai.006G106600, Gorai.006G115800, Gorai.006G117400, Gorai.006G121700, Gorai.006G122700, Gorai.006G138000, Gorai.006G142100, Gorai.006G145400, Gorai.006G150500, Gorai.006G151000, Gorai.006G151300, Gorai.006G156500, Gorai.006G157000, Gorai.006G158500, Gorai.006G164800,
Gorai.006G166100, Gorai.006G166200, Gorai.006G168900, Gorai.006G172100, Gorai.006G173800, Gorai.006G175400, Gorai.006G182300, Gorai.006G190100, Gorai.006G194500, Gorai.006G206100, Gorai.006G212600, Gorai.006G213900, Gorai.006G224800, Gorai.006G240400, Gorai.006G240500, Gorai.006G249500, Gorai.007G006300, Gorai.007G008900, Gorai.007G012000, Gorai.007G014200, Gorai.007G016100, Gorai.007G037400, Gorai.007G047200, Gorai.007G051900, Gorai.007G057300,
Gorai.007G060900, Gorai.007G080800, Gorai.007G080900, Gorai.007G091700, Gorai.007G098800, Gorai.007G106700, Gorai.007G107200, Gorai.007G116400, Gorai.007G119700, Gorai.007G124900, Gorai.007G129700, Gorai.007G136600, Gorai.007G139800, Gorai.007G152600, Gorai.007G156100, Gorai.007G175400, Gorai.007G175700, Gorai.007G175800, Gorai.007G176700, Gorai.007G187400, Gorai.007G188100, Gorai.007G194000, Gorai.007G195100, Gorai.007G197100, Gorai.007G218300,
Gorai.007G241000, Gorai.007G246900, Gorai.007G253300, Gorai.007G265400, Gorai.007G286600, Gorai.007G289000, Gorai.007G290400, Gorai.007G291700, Gorai.007G298200, Gorai.007G298300, Gorai.007G318400, Gorai.007G320500, Gorai.007G329900, Gorai.007G330200, Gorai.007G333600, Gorai.007G337700, Gorai.007G358600, Gorai.007G361100, Gorai.007G361300, Gorai.007G366900, Gorai.008G005800, Gorai.008G010000, Gorai.008G021500, Gorai.008G032700, Gorai.008G036900,
Gorai.008G037100, Gorai.008G037900, Gorai.008G043900, Gorai.008G049800, Gorai.008G053800, Gorai.008G061100, Gorai.008G072900, Gorai.008G076600, Gorai.008G078800, Gorai.008G079300, Gorai.008G080500, Gorai.008G096600, Gorai.008G110200, Gorai.008G133000, Gorai.008G133100, Gorai.008G142800, Gorai.008G173700, Gorai.008G186800, Gorai.008G188300, Gorai.008G196800, Gorai.008G202500, Gorai.008G207600, Gorai.008G212200, Gorai.008G221300, Gorai.008G231400,
Gorai.008G234900, Gorai.008G239900, Gorai.008G242800, Gorai.008G244200, Gorai.008G255500, Gorai.008G256100, Gorai.008G259300, Gorai.008G272200, Gorai.008G277800, Gorai.008G279100, Gorai.008G287900, Gorai.008G296200, Gorai.008G297000, Gorai.008G297100, Gorai.008G297900, Gorai.009G003800, Gorai.009G004100, Gorai.009G008500, Gorai.009G010500, Gorai.009G023400, Gorai.009G042600, Gorai.009G060500, Gorai.009G071900, Gorai.009G074700, Gorai.009G090700,
Gorai.009G098000, Gorai.009G107500, Gorai.009G123400, Gorai.009G131000, Gorai.009G135000, Gorai.009G135600, Gorai.009G141700, Gorai.009G143700, Gorai.009G144000, Gorai.009G144600, Gorai.009G147600, Gorai.009G152700, Gorai.009G157100, Gorai.009G163500, Gorai.009G168700, Gorai.009G170900, Gorai.009G190300, Gorai.009G193500, Gorai.009G201300, Gorai.009G203500, Gorai.009G217300, Gorai.009G220800, Gorai.009G223800, Gorai.009G259700, Gorai.009G262900,
Gorai.009G270100, Gorai.009G288200, Gorai.009G293400, Gorai.009G294000, Gorai.009G295800, Gorai.009G312600, Gorai.009G315000, Gorai.009G350400, Gorai.009G358800, Gorai.009G394100, Gorai.009G394600, Gorai.009G397400, Gorai.009G403900, Gorai.009G409900, Gorai.009G427200, Gorai.009G438900, Gorai.009G439500, Gorai.009G439800, Gorai.009G442000, Gorai.009G448600, Gorai.009G449900, Gorai.009G450000, Gorai.010G004100, Gorai.010G006800, Gorai.010G010000,
Gorai.010G019800, Gorai.010G019900, Gorai.010G048200, Gorai.010G060300, Gorai.010G087500, Gorai.010G088500, Gorai.010G089100, Gorai.010G103500, Gorai.010G124400, Gorai.010G132300, Gorai.010G137500, Gorai.010G141200, Gorai.010G145500, Gorai.010G146500, Gorai.010G153800, Gorai.010G176500, Gorai.010G177500, Gorai.010G178900, Gorai.010G180800, Gorai.010G209200, Gorai.010G210300, Gorai.010G212700, Gorai.010G214600, Gorai.010G220100, Gorai.010G221300,
Gorai.010G222800, Gorai.010G233700, Gorai.010G234500, Gorai.010G234600, Gorai.010G242800, Gorai.011G011400, Gorai.011G049100, Gorai.011G084200, Gorai.011G102400, Gorai.011G107000, Gorai.011G123700, Gorai.011G125000, Gorai.011G125700, Gorai.011G126000, Gorai.011G127700, Gorai.011G128000, Gorai.011G133800, Gorai.011G138700, Gorai.011G138900, Gorai.011G143300, Gorai.011G161600, Gorai.011G166500, Gorai.011G169300, Gorai.011G170600, Gorai.011G175800,
Gorai.011G191700, Gorai.011G194000, Gorai.011G198600, Gorai.011G200000, Gorai.011G210700, Gorai.011G227800, Gorai.011G234400, Gorai.011G246000, Gorai.011G251700, Gorai.011G256200, Gorai.011G271600, Gorai.011G274900, Gorai.011G279300, Gorai.011G283500, Gorai.011G295400, Gorai.012G000100, Gorai.012G013100, Gorai.012G013200, Gorai.012G019000, Gorai.012G023400, Gorai.012G025500, Gorai.012G061000, Gorai.012G061500, Gorai.012G066300, Gorai.012G066900,
Gorai.012G070400, Gorai.012G076300, Gorai.012G086400, Gorai.012G091100, Gorai.012G096200, Gorai.012G103200, Gorai.012G104800, Gorai.012G107700, Gorai.012G108100, Gorai.012G112100, Gorai.012G113700, Gorai.012G122200, Gorai.012G124600, Gorai.012G133400, Gorai.012G146000, Gorai.012G154600, Gorai.012G174400, Gorai.013G009700, Gorai.013G031800, Gorai.013G040700, Gorai.013G042400, Gorai.013G060300, Gorai.013G060600, Gorai.013G068500, Gorai.013G069600,
Gorai.013G072200, Gorai.013G073100, Gorai.013G076800, Gorai.013G080200, Gorai.013G088200, Gorai.013G095700, Gorai.013G101800, Gorai.013G114100, Gorai.013G118200, Gorai.013G131700, Gorai.013G162000, Gorai.013G162800, Gorai.013G175000, Gorai.013G177400, Gorai.013G179900, Gorai.013G185300, Gorai.013G190700, Gorai.013G206100, Gorai.013G214600, Gorai.013G214900, Gorai.013G224100, Gorai.013G225300, Gorai.013G230900, Gorai.013G271500, Gorai.N004800
